Pathway: Acarbose and validamycin biosynthesis - Beijerinckia indica
KEGG pathway bid00525
Organism: Beijerinckia indica (Prokaryotes > Bacteria > Alphaproteobacteria > Beijerinckia)
Projected from a reference pathway through KEGG orthologs, so not all of it need apply to this organism.
Class: Metabolism > Biosynthesis of other secondary metabolites

Reactions:
  D-Glucose 1-phosphate => dTDP-glucose. dTTP + D-Glucose 1-phosphate <=> Diphosphate + dTDP-glucose (R02328, EC 2.7.7.24). Catalysed by glucose-1-phosphate thymidylyltransferase: Bind_0210.
  dTDP-glucose => dTDP-4-oxo-6-deoxy-D-glucose. dTDP-glucose <=> dTDP-4-oxo-6-deoxy-D-glucose + H2O (R06513, EC 4.2.1.46). Catalysed by dTDP-glucose 4,6-dehydratase: Bind_3502.
